Target: Rnf138
Organism: Rattus norvegicus (translated from human by orthology)
Identifier: A0A8I6ABB7

Regulation collected from pathway and interaction resources:
- Ube2k activates Rnf138 [HINT, HuRI, IntAct, Lit-BM-17, SIGNOR; PMID 32451438, 33961781, 19549727, 25416956, 32296183, 32814053, 16714285, 27173435]
- A6J4J4 activates Rnf138 [PhosphoSite, REACH, SIGNOR, SPIKE, Sparser; PMID 27195665, 17525332]
- Cdk1 (Cyclin-dependent kinase 1) activates Rnf138 [SIGNOR; PMID 38309501]
- Cdk2 activates Rnf138 [SIGNOR; PMID 38309501]
- Signalling regulators without a cited paper, each acts on Rnf138: Tgfbr1 [PhosphoPoint]
- Binding partners, no direction known: D3ZCS3 [HPRD, SPIKE; PMID 16713569]; Qki [HPRD, SPIKE; PMID 16713569]; Taf9 [HPRD, SPIKE; PMID 16713569]